AGORA2 Bacillus subtilis subsp subtilis str RO NN 1: Beta-alanine metabolism
Organism: Bacillus subtilis subsp subtilis str RO NN 1
4 reactions and 6 genes.

- 4-Aminobutanal + H2O + NAD+ => 4-Aminobutanoate + 2 H+ + NADH in the cytosol. Aminobutyraldehyde Dehydrogenase (EC 1.2.1.-, 1.2.1.19, 1.2.1.3), encoded by I33_RS10115 or I33_RS03885 or I33_RS18355 or I33_RS19320 or I33_RS18780.
- 4-Aminobutanal + H2O + NADP+ <=> 4-Aminobutanoate + 2 H+ + NADPH in the cytosol. 4-Aminobutyraldehyde:nad[c]+ oxidoreductase (EC 1.2.1.3), encoded by I33_RS03885 or I33_RS10115 or I33_RS18355 or I33_RS19320 or I33_RS18780.
- L-aspartate + H+ => beta-alanine + CO2 in the cytosol. Aspartate 1-Decarboxylase (EC 4.1.1.11, 4.1.1.15), encoded by I33_RS10735.
- beta-Aminopropion aldehyde + H2O + NAD+ => beta-alanine + 2 H+ + NADH in the cytosol. Beta-Aminopropion Aldehyde:NAD+ Oxidoreductase, encoded by I33_RS03885 or I33_RS10115 or I33_RS18780 or I33_RS19320 or I33_RS18355.